Carbamoyl phosphate degradation in Streptococcus canis

Class: Metabolic intermediate metabolism. Proteins placed by automatic annotation (unreviewed entries).

Sub-pathway: CO(2) and NH(3) from carbamoyl phosphate
Step 1 of 1: carbamate kinase (EC 2.7.2.2). Genes: arcC (J9R1Q2), arcC1_2 (FMV2238Y02_20030, A0A3P5Y8M7), arcC1_1 (FMV2238Y02_14730, A0A3P5YAF4)
  hydrogencarbonate + NH4(+) + ATP = carbamoyl phosphate + ADP + H2O + H(+) [RHEA:10152]
